Pantothenate biosynthesis II

Organism: Brachypodium distachyon
Source: Plant Reactome R-BDI-1119544; GO: pantothenate biosynthetic process (GO:0015940)

Inferred computationally, by protein orthology, from the curated rice pathway; names of forms and residue numbers follow that pathway's proteins.

Parent pathway: Cofactor biosyntheses

Steps (the source gives no order):

Reaction 1: Branched-chain amino acid aminotransferase
Inputs: 2OG + L-Val
Outputs: KIV + L-Glu
Compartment: cytosol
Enzyme or catalyst: branched-chain-amino-acid transaminase, branched-chain-amino-acid:2-oxoglutarate transaminase activity (EC 2.6.1.42)
Where:
  2OG = 2-oxoglutarate(2-)
  L-Val = L-valine zwitterion
  KIV = 3-methyl-2-oxobutanoate
  L-Glu = L-glutamate(1-)
  branched-chain-amino-acid transaminase = any of LOC100837096, LOC100829265, LOC100837615
Follows, from another pathway: dihydroxy-acid dehydratase (in Valine biosynthesis)

Reaction 2: Pantoate--beta-alanine ligase
Inputs: L-pantoate + b-Ala + ATP
Outputs: PanK + PPi + AMP
Compartment: cytosol
Enzyme or catalyst: LOC100823025, pantoate-beta-alanine ligase activity (EC 6.3.2.1)
Where:
  L-pantoate = (R)-pantoate
  b-Ala = beta-alanine zwitterion
  PanK = (R)-pantothenate
Leads on, in another pathway, to: Pantothenate kinase (in Pantothenate and coenzyme A biosynthesis III)

Members (4): LOC100823025, LOC100829265, LOC100837096, LOC100837615